Molybdopterin biosynthesis in Thiocapsa roseopersicina

Class: Cofactor biosynthesis. Proteins placed by automatic annotation (unreviewed entries).

Member: molybdopterin synthase (EC 2.8.1.12). Genes: SAMN05421783_1249 (A0A1H3BC81)
  2 [molybdopterin-synthase sulfur-carrier protein]-C-terminal-Gly-aminoethanethioate + cyclic pyranopterin phosphate + H2O = molybdopterin + 2 [molybdopterin-synthase sulfur-carrier protein]-C-terminal Gly-Gly + 2 H(+) [RHEA:26333]
Member: molybdopterin molybdotransferase (EC 2.10.1.1). Genes: SAMN05421783_107108 (A0A1H2VP71)
  adenylyl-molybdopterin + molybdate = Mo-molybdopterin + AMP + H(+) [RHEA:35047]
Member: GTP 3',8-cyclase (EC 4.1.99.22). Genes: moaA (SAMN05421783_101155, A0A1H2Q7J8), moaA (SAMN05421783_107110, A0A1H2VQE1)
  GTP + AH2 + S-adenosyl-L-methionine = (8S)-3',8-cyclo-7,8-dihydroguanosine 5'-triphosphate + 5'-deoxyadenosine + L-methionine + A + H(+) [RHEA:49576]
Member: cyclic pyranopterin monophosphate synthase (EC 4.6.1.17). Genes: moaC (SAMN05421783_110140, A0A1H2XCP6)
  (8S)-3',8-cyclo-7,8-dihydroguanosine 5'-triphosphate = cyclic pyranopterin phosphate + diphosphate [RHEA:49580]
Other members. Genes: SAMN05421783_107109 (A0A1H2VQK6)
